Organism: Aegilops tauschii
Source: MapMan bin assignment (PLAZA 5.0)

Biosynthetic protein (1):
AET7Gv20924200

Hydoxyethylthiazole kinase (2):
AET3Gv21046400 AET3Gv21054600

MapMan bin: Coenzyme metabolism > thiamine pyrophosphate biosynthesis > thiazole biosynthesis
Identifier: 7.2.2
Parent bin: Coenzyme metabolism > thiamine pyrophosphate biosynthesis
Child terms with annotated genes: Coenzyme metabolism > thiamine pyrophosphate biosynthesis > thiazole biosynthesis > biosynthetic protein (Thi4) (1); Coenzyme metabolism > thiamine pyrophosphate biosynthesis > thiazole biosynthesis > hydoxyethylthiazole kinase (2)
